9838 (GEMsforTrophicLevels): Arginine and proline metabolism
Organism: Camelus dromedarius
100 reactions and 58 genes.

1. HMR_3809, EC 2.1.3.3
   citrulline + H+ + Pi <=> carbamoyl-phosphate + ornithine  (mitochondria)
   Genes: OTC
   Evidence: PMID 12788037, 893420

2. HMR_3807, EC 2.6.1.13
   AKG + ornithine <=> glutamate + L-glutamate 5-semialdehyde  (mitochondria)
   Genes: OAT
   Evidence: PMID 11465067, 3816496, 6819292

3. HMR_3806, EC 1.5.1.12
   glutamate + 2 H+ + NADH <=> H2O + L-glutamate 5-semialdehyde + NAD+  (mitochondria)
   Genes: ALDH4A1
   Evidence: PMID 1286669, 2211729

4. HMR_3820, EC 1.5.1.12
   1-pyrroline-5-carboxylate + H+ + H2O <=> L-glutamate 5-semialdehyde  (mitochondria)
   Genes: ALDH4A1
   Evidence: PMID 1286669, 2211729, 8621661

5. HMR_3895, EC 2.7.2.11
   ATP + glutamate => ADP + glutamyl-5-phosphate  (mitochondria)
   Genes: ALDH18A1
   Evidence: PMID 10736367, 8761662

6. HMR_3897, EC 1.2.1.41
   glutamyl-5-phosphate + H+ + NADPH => L-glutamate 5-semialdehyde + NADP+ + Pi  (mitochondria)
   Genes: ALDH18A1
   Evidence: PMID 10736367, 8761662

7. HMR_8416
   acetyl-CoA + glutamate => CoA + H+ + N-acetyl-L-glutamate  (mitochondria)
   Genes: NAGS

8. HMR_3816, EC 3.5.3.1
   arginine + H2O => ornithine + urea  (cytosol)
   Genes: ARG2 or ARG1
   Evidence: PMID 12055339, 3583682, 743206, 9144563

9. HMR_4212, EC 4.1.1.17
   H+ + ornithine => CO2 + putrescine  (cytosol)
   Genes: ODC1
   Evidence: PMID 10623504, 15670771, 6853503, 8608396

10. HMR_4075, EC 2.5.1.16
   putrescine + S-adenosylmethioninamine => 5-methylthioadenosine + H+ + spermidine  (cytosol)
   Genes: SRM
   Evidence: PMID 2730590, 3109311

11. HMR_5384, EC 2.4.2.28
   5-methylthioadenosine + Pi => adenine + methylthioribose-1p  (cytosol)
   Genes: MTAP or ENSCDRG00005015931
   Evidence: PMID 1903946, 415762, 5378381, 7732755

12. HMR_4077, EC 2.5.1.16, 2.5.1.22
   S-adenosylmethioninamine + spermidine => 5-methylthioadenosine + H+ + spermine  (cytosol)
   Genes: SRM or SMS
   Evidence: PMID 2730590, 3109311

13. HMR_6929, EC 2.3.1.57
   CoA + H+ + N1-acetylspermine <=> acetyl-CoA + spermine  (cytosol)
   Genes: SAT1
   Evidence: PMID 10978316

14. HMR_6938, EC 2.3.1.57
   CoA + H+ + N1-acetylspermidine <=> acetyl-CoA + spermidine  (cytosol)
   Genes: SAT1
   Evidence: PMID 10978316

15. HMR_6940
   CoA + H+ + N8-acetylspermidine <=> acetyl-CoA + spermidine  (cytosol)

16. HMR_6956
   CoA + H+ + N1,N12-diacetylspermine <=> acetyl-CoA + N1-acetylspermine  (cytosol)

17. HMR_6960
   CoA + H+ + N1,N8-diacetylspermidine <=> acetyl-CoA + N1-acetylspermidine  (cytosol)

18. HMR_8603, EC 2.3.1.57
   acetyl-CoA + putrescine => CoA + H+ + N-acetylputrescine  (cytosol)
   Genes: SAT1

19. HMR_8604, EC 1.4.3.4
   H2O + N-acetylputrescine + O2 => H+ + H2O2 + N4-acetylaminobutanal + NH3  (cytosol)
   Genes: AOC1 or AOC2 or AOC3 or LOC105085263 or MAOB

20. HMR_8605, EC 1.2.1.3
   H2O + N4-acetylaminobutanal + NAD+ => 4-acetamidobutanoate + 2 H+ + NADH  (cytosol)
   Genes: ALDH7A1 or ALDH9A1 or ALDH2 or ENSCDRG00005016860

21. HMR_6961, EC 1.5.3.13, 1.5.3.16
   H2O + N1-acetylspermidine + O2 => acetamidopropanal + H2O2 + putrescine  (cytosol)
   Genes: PAOX or SMOX
   Evidence: PMID 11454677, 9359869

22. HMR_8606, EC 1.4.3.22
   H2O + O2 + putrescine => 4-aminobutanal + H+ + H2O2 + NH3  (cytosol)
   Genes: AOC1 or AOC2

23. HMR_6958, EC 1.5.3.13, 1.5.3.16
   H2O + N1-acetylspermine + O2 => acetamidopropanal + H2O2 + spermidine  (cytosol)
   Genes: PAOX or SMOX
   Evidence: PMID 11454677, 9359869

24. HMR_6941, EC 1.4.3.6, 1.4.3.21, 1.4.3.22
   H2O + O2 + spermidine => H+ + H2O2 + NH3 + spermidine monoaldehyde 1  (cytosol)
   Genes: AOC1 or AOC2 or AOC3
   Evidence: PMID 10047787, 7040832

25. HMR_6947, EC 1.4.3.6, 1.4.3.21, 1.4.3.22
   H2O + O2 + spermidine monoaldehyde 1 => H+ + H2O2 + NH3 + spermidine dialdehyde  (cytosol)
   Genes: AOC1 or AOC2 or AOC3
   Evidence: PMID 7040832, 10047787

26. HMR_6953, EC 1.2.1.-
   H2O + NAD+ + spermidine monoaldehyde 1 => 2 H+ + NADH + putreanine  (cytosol)
   Genes: FAR2 or FAR1 or ALDH8A1
   Evidence: PMID 7040832, 10047787

27. HMR_6944, EC 1.4.3.6, 1.4.3.21, 1.4.3.22
   H2O + O2 + spermidine => H+ + H2O2 + NH3 + spermidine monoaldehyde 2  (cytosol)
   Genes: AOC1 or AOC2 or AOC3
   Evidence: PMID 7040832, 10047787

28. HMR_6950, EC 1.4.3.6, 1.4.3.21, 1.4.3.22
   H2O + O2 + spermidine monoaldehyde 2 => H+ + H2O2 + NH3 + spermidine dialdehyde  (cytosol)
   Genes: AOC1 or AOC2 or AOC3
   Evidence: PMID 10047787, 7040832

29. HMR_6954, EC 1.2.1.-
   H2O + NAD+ + spermidine monoaldehyde 2 => 2 H+ + isoputreanine + NADH  (cytosol)
   Genes: FAR2 or FAR1 or ALDH8A1
   Evidence: PMID 7040832, 10047787

30. HMR_6965, EC 2.5.1.46
   dehydrospermidine + H+ + NADH <=> NAD+ + spermidine  (cytosol)
   Genes: DHPS
   Evidence: PMID 9188485

31. HMR_6967, EC 2.5.1.46
   1,3-diaminopropane + deoxyhypusine <=> lysine + spermidine  (cytosol)
   Genes: DHPS
   Evidence: PMID 9188485

32. HMR_6931, EC 1.4.3.6, 1.4.3.21, 1.4.3.22
   H2O + O2 + spermine => H+ + H2O2 + NH3 + spermine monoaldehyde  (cytosol)
   Genes: AOC1 or AOC2 or AOC3
   Evidence: PMID 7040832, 10047787

33. HMR_6934, EC 1.4.3.6, 1.4.3.21, 1.4.3.22
   H2O + O2 + spermine monoaldehyde => H+ + H2O2 + NH3 + spermine dialdehyde  (cytosol)
   Genes: AOC1 or AOC2 or AOC3
   Evidence: PMID 10047787, 7040832

34. HMR_6973, EC 1.2.1.-
   2 H+ + NADH + spermic acid 1 <=> H2O + NAD+ + spermine monoaldehyde  (cytosol)
   Genes: FAR2 or FAR1 or ALDH8A1
   Evidence: PMID 10047787, 7040832

35. HMR_8425, EC 3.5.1.14
   H2O + N-acetylornithine <=> acetate + ornithine  (cytosol)
   Genes: ACY1

36. HMR_3832, EC 3.5.3.6
   arginine + H2O => citrulline + H+ + NH3  (cytosol)

37. HMR_3956, EC 4.2.1.1
   CO2 + H2O => H+ + HCO3-  (mitochondria)
   Genes: CA5B or CA5A

38. HMR_4073, EC 4.1.1.50
   H+ + SAM => CO2 + S-adenosylmethioninamine  (cytosol)
   Genes: AMD1
   Evidence: PMID 1764068

39. HMR_4190, EC 1.14.13.39
   arginine + H+ + NADPH + O2 <=> H2O + N-(omega)-hydroxyarginine + NADP+  (cytosol)
   Genes: ENSCDRG00005008336 or NOS2 or NOS1
   Evidence: PMID 11125020, 7515853

40. HMR_3993, EC 1.14.13.39
   2 N-(omega)-hydroxyarginine + NADPH + 2 O2 => 2 citrulline + H+ + 2 H2O + NADP+ + 2 NO  (cytosol)
   Genes: ENSCDRG00005008336 or NOS2 or NOS1

41. HMR_4191, EC 4.1.1.19
   arginine + H+ => agmatine + CO2  (mitochondria)
   Genes: AZIN2
   Evidence: PMID 10800966, 14738999

42. HMR_4424, EC 3.5.3.11
   agmatine + H2O => putrescine + urea  (mitochondria)
   Genes: AGMAT
   Evidence: PMID 11804860, 14648699

43. L-Ornithine Carboxy-Lyase (Putrescine-Forming), EC 4.1.1.17
   H+ + ornithine => CO2 + putrescine  (extracellular)
   Genes: ODC1
   Evidence: PMID 10623504, 15670771, 6853503, 8608396

44. HMR_4423, EC 1.4.3.10, 1.4.3.6
   H2O + O2 + putrescine => 4-aminobutanal + H+ + H2O2 + NH3  (extracellular)
   Genes: AOC1 or AOC2 or AOC3
   Evidence: PMID 12072962, 15795708, 17006978, 6403048

45. HMR_4583, EC 2.1.1.2
   creatine + H+ + SAH <=> guanidinoacetate + SAM  (cytosol)
   Genes: GAMT
   Evidence: PMID 11165387, 12969151, 13192118, 15465786, 8547310

46. HMR_6932, EC 1.4.3.6, 1.4.3.21, 1.4.3.22
   H2O + O2 + spermine => H+ + H2O2 + NH3 + spermine monoaldehyde  (extracellular)
   Genes: AOC1 or AOC2 or AOC3
   Evidence: PMID 7040832, 10047787

47. HMR_6935, EC 1.4.3.6, 1.4.3.21, 1.4.3.22
   H2O + O2 + spermine monoaldehyde => H+ + H2O2 + NH3 + spermine dialdehyde  (extracellular)
   Genes: AOC1 or AOC2 or AOC3
   Evidence: PMID 10047787, 7040832

48. HMR_6942, EC 1.4.3.6, 1.4.3.21, 1.4.3.22
   H2O + O2 + spermidine => H+ + H2O2 + NH3 + spermidine monoaldehyde 1  (extracellular)
   Genes: AOC1 or AOC2 or AOC3
   Evidence: PMID 10047787, 7040832

49. HMR_6948, EC 1.4.3.6, 1.4.3.21, 1.4.3.22
   H2O + O2 + spermidine monoaldehyde 1 => H+ + H2O2 + NH3 + spermidine dialdehyde  (extracellular)
   Genes: AOC1 or AOC2 or AOC3
   Evidence: PMID 7040832, 10047787

50. HMR_6945, EC 1.4.3.6, 1.4.3.21, 1.4.3.22
   H2O + O2 + spermidine => H+ + H2O2 + NH3 + spermidine monoaldehyde 2  (extracellular)
   Genes: AOC1 or AOC2 or AOC3
   Evidence: PMID 7040832, 10047787

51. HMR_6951, EC 1.4.3.6, 1.4.3.21, 1.4.3.22
   H2O + O2 + spermidine monoaldehyde 2 => H+ + H2O2 + NH3 + spermidine dialdehyde  (extracellular)
   Genes: AOC1 or AOC2 or AOC3
   Evidence: PMID 10047787, 7040832

52. HMR_6955, EC 2.6.1.82
   1-pyrroline + H2O <=> 4-aminobutanal  (mitochondria)
   Evidence: PMID 7040832, 10047787

53. HMR_4605, EC 1.2.1.3
   4-aminobutanal + H2O + NADP+ => 4-aminobutyrate + 2 H+ + NADPH  (mitochondria)
   Genes: ALDH7A1 or ALDH9A1 or ALDH2 or ENSCDRG00005016860
   Evidence: PMID 10467734, 11790142, 4817964, 8155713, 8645224, 8786138

54. HMR_6957
   CoA + H+ + N1,N12-diacetylspermine <=> acetyl-CoA + N1-acetylspermine  (peroxisome)

55. HMR_6930, EC 2.3.1.57
   CoA + H+ + N1-acetylspermine <=> acetyl-CoA + spermine  (peroxisome)
   Genes: SAT1
   Evidence: PMID 10978316

56. HMR_6939, EC 2.3.1.57
   CoA + H+ + N1-acetylspermidine <=> acetyl-CoA + spermidine  (peroxisome)
   Genes: SAT1
   Evidence: PMID 10978316

57. HMR_6943, EC 1.4.3.6, 1.4.3.21, 1.4.3.22
   H2O + O2 + spermidine => H+ + H2O2 + NH3 + spermidine monoaldehyde 1  (peroxisome)
   Genes: AOC1 or AOC2 or AOC3
   Evidence: PMID 10047787, 7040832

58. HMR_6949, EC 1.4.3.6, 1.4.3.21, 1.4.3.22
   H2O + O2 + spermidine monoaldehyde 1 => H+ + H2O2 + NH3 + spermidine dialdehyde  (peroxisome)
   Genes: AOC1 or AOC2 or AOC3
   Evidence: PMID 7040832, 10047787

59. HMR_6946, EC 1.4.3.6, 1.4.3.21, 1.4.3.22
   H2O + O2 + spermidine => H+ + H2O2 + NH3 + spermidine monoaldehyde 2  (peroxisome)
   Genes: AOC1 or AOC2 or AOC3
   Evidence: PMID 7040832, 10047787

60. HMR_6952, EC 1.4.3.6, 1.4.3.21, 1.4.3.22
   H2O + O2 + spermidine monoaldehyde 2 => H+ + H2O2 + NH3 + spermidine dialdehyde  (peroxisome)
   Genes: AOC1 or AOC2 or AOC3
   Evidence: PMID 10047787, 7040832

61. HMR_6933, EC 1.4.3.6, 1.4.3.21, 1.4.3.22
   H2O + O2 + spermine => H+ + H2O2 + NH3 + spermine monoaldehyde  (peroxisome)
   Genes: AOC1 or AOC2 or AOC3
   Evidence: PMID 7040832, 10047787

62. HMR_6936, EC 1.4.3.6, 1.4.3.21, 1.4.3.22
   H2O + O2 + spermine monoaldehyde => H+ + H2O2 + NH3 + spermine dialdehyde  (peroxisome)
   Genes: AOC1 or AOC2 or AOC3
   Evidence: PMID 10047787, 7040832

63. HMR_6959, EC 1.5.3.13, 1.5.3.16
   H2O + N1-acetylspermine + O2 => acetamidopropanal + H2O2 + spermidine  (peroxisome)
   Genes: PAOX or SMOX
   Evidence: PMID 11454677, 9359869

64. HMR_6963, EC 1.5.3.13, 1.5.3.16
   H2O + N1,N12-diacetylspermine + O2 => acetamidopropanal + H2O2 + N1-acetylspermidine  (cytosol)
   Genes: PAOX or SMOX
   Evidence: PMID 11454677, 9359869

65. HMR_6964, EC 1.5.3.13, 1.5.3.16
   H2O + N1,N12-diacetylspermine + O2 => acetamidopropanal + H2O2 + N1-acetylspermidine  (peroxisome)
   Genes: PAOX or SMOX
   Evidence: PMID 11454677, 9359869

66. HMR_6962, EC 1.5.3.13, 1.5.3.16
   H2O + N1-acetylspermidine + O2 => acetamidopropanal + H2O2 + putrescine  (peroxisome)
   Genes: PAOX or SMOX
   Evidence: PMID 11454677, 9359869

67. HMR_6966, EC 2.5.1.46
   1,3-diaminopropane + 1-pyrroline <=> dehydrospermidine  (cytosol)
   Genes: DHPS
   Evidence: PMID 9188485

68. HMR_8426, EC 3.5.3.1
   arginine + H2O => ornithine + urea  (mitochondria)
   Genes: ARG2 or ARG1

69. HMR_8427, EC 2.7.3.2
   ADP + creatine-phosphate + H+ <=> ATP + creatine  (mitochondria)
   Genes: CKB or CKM or CKMT1A or CKMT2

70. HMR_8431
   creatine-phosphate => creatinine + Pi  (cytosol)

71. HMR_8432, EC 1.5.8.3
   FAD + sarcosine + THF => 5,10-methylene-THF + FADH2 + glycine  (mitochondria)
   Genes: SARDH

72. HMR_8608, EC 1.4.3.3
   D-proline + O2 => 1-pyrroline-2-carboxylate + H+ + H2O2  (cytosol)
   Genes: DAO

73. 2, 3-Diketo-5-Methylthio-1-Phosphopentane Degradation Reaction
   2,3-diketo-5-methylthiopentyl-1-phosphate + H2O + O2 => 4-methylthio-2-oxobutanoic acid + formate + 2 H+ + Pi  (cytosol)
   Evidence: PMID 2543672

74. HMR_8607
   4-methylthio-2-oxobutanoic acid + glutamine + 2 H+ => glutamate + methionine  (cytosol)

75. D-Proline Oxidase, Perixosomal, EC 1.4.3.3
   O2 + D-proline => H+ + H2O2 + 1-pyrroline-2-carboxylate  (peroxisome)
   Genes: DAO
   Evidence: PMID 16141519

76. N4-Acetylaminobutanal:NAD+ Oxidoreductase, Mitochondrial, EC 1.5.1.12
   H2O + NAD+ + N4-acetylaminobutanal => 2 H+ + NADH + 4-acetamidobutanoate  (mitochondria)
   Genes: ALDH2 or ALDH4A1

77. L-Proline, 2-Oxoglutarate:Oxygen Oxidoreductase (4-Hydroxylating), Endoplasmatic Reticulum, EC 1.14.11.2
   O2 + AKG + proline => CO2 + succinate + trans-4-hydroxy-L-proline  (endoplasmic reticulum)
   Genes: (P4HB and P4HA1) or (P4HA2 and P4HB)
   Evidence: PMID 12714038, 2543975, 3034602

78. L-Arginine, NADPH:Oxygen Oxidoreductase (Nitric-Oxide-Forming), EC 1.14.13.39
   arginine + 2 NADPH + 2 O2 => citrulline + 2 H2O + 2 NADP+ + NO  (cytosol)
   Genes: ENSCDRG00005008336 or NOS2 or NOS1
   Evidence: PMID 11125020, 7515853

79. L-Erythro-4-Hydroxyglutamate:2-Oxoglutarate Aminotransferase, EC 2.6.1.1
   AKG + L-erythro-4-hydroxyglutamate => glutamate + 4-hydroxy-2-oxoglutarate  (cytosol)
   Genes: GOT1
   Evidence: PMID 13948827

80. HMR_3819, EC 1.5.1.12
   1-pyrroline-5-carboxylate + H+ + H2O <=> L-glutamate 5-semialdehyde  (cytosol)
   Genes: ALDH4A1

81. HMR_3833, EC 1.5.1.2
   1-pyrroline-5-carboxylate + 2 H+ + NADPH => NADP+ + proline  (cytosol)
   Genes: ENSCDRG00005003588 or PYCR1 or PYCR3 or LOC105100259 or PYCR2
   Evidence: PMID 12514185, 2722838, 3768405, 6250440

82. HMR_4776, EC 1.14.11.2
   AKG + O2 + proline => CO2 + succinate + trans-4-hydroxy-L-proline  (cytosol)
   Genes: P4HA2 or P4HA3 or P4HA1

83. HMR_4778, EC 1.5.1.2
   NAD+ + trans-4-hydroxy-L-proline => 2 H+ + L-1-pyrroline-3-hydroxy-5-carboxylate + NADH  (cytosol)
   Genes: ENSCDRG00005003588 or PYCR1 or PYCR3 or LOC105100259 or PYCR2
   Evidence: PMID 12514185, 3768405, 6250440, 675382

84. HMR_4780, EC 1.5.1.2
   NADP+ + trans-4-hydroxy-L-proline => 2 H+ + L-1-pyrroline-3-hydroxy-5-carboxylate + NADPH  (cytosol)
   Genes: ENSCDRG00005003588 or PYCR1 or PYCR3 or LOC105100259 or PYCR2
   Evidence: PMID 12514185, 3768405, 6250440, 675382

85. HMR_8610, EC 1.5.99.8
   FAD + proline => 1-pyrroline-5-carboxylate + FADH2 + H+  (cytosol)
   Genes: PRODH2

86. HMR_3835, EC 1.5.1.2
   1-pyrroline-5-carboxylate + 2 H+ + NADH => NAD+ + proline  (cytosol)
   Genes: ENSCDRG00005003588 or PYCR1 or PYCR3 or LOC105100259 or PYCR2
   Evidence: PMID 12376638, 12514185, 16730026, 3768405, 6250440, 9003320

87. HMR_3837, EC 1.5.1.2
   1-pyrroline-5-carboxylate + 2 H+ + NADH => NAD+ + proline  (mitochondria)
   Genes: ENSCDRG00005003588 or PYCR1 or PYCR3 or LOC105100259 or PYCR2

88. HMR_3838, EC 1.5.99.8
   1-pyrroline-5-carboxylate + H+ + ubiquinol <=> proline + ubiquinone  (mitochondria)
   Genes: PRODH2 or ENSCDRG00005017649
   Evidence: PMID 18506409

89. L-Proline, 2-Oxoglutarate:Oxygen Oxidoreductase (4-Hydroxylating), EC 1.14.11.2
   AKG + O2 + proline => CO2 + succinate + trans-4-hydroxy-L-proline  (mitochondria)
   Genes: P4HA2 or P4HA3 or P4HA1

90. HMR_4779, EC 1.5.1.2
   NAD+ + trans-4-hydroxy-L-proline => 2 H+ + L-1-pyrroline-3-hydroxy-5-carboxylate + NADH  (mitochondria)
   Genes: ENSCDRG00005003588 or PYCR1 or PYCR3 or LOC105100259 or PYCR2
   Evidence: PMID 12514185, 3768405, 6250440, 675382

91. HMR_4784, EC 1.5.1.12
   2 H2O + L-1-pyrroline-3-hydroxy-5-carboxylate + NAD+ => H+ + L-erythro-4-hydroxyglutamate + NADH  (mitochondria)
   Genes: ALDH4A1
   Evidence: PMID 1286669, 15535970, 2211729

92. HMR_4786, EC 2.6.1.1, 2.6.1.23
   AKG + L-erythro-4-hydroxyglutamate => 4-hydroxy-2-oxoglutarate + glutamate  (mitochondria)
   Genes: GOT1 or GOT2

93. HMR_4787, EC 4.1.3.16
   4-hydroxy-2-oxoglutarate => glyoxalate + pyruvate  (mitochondria)
   Genes: HOGA1

94. HMR_8097, EC 1.5.1.12
   2 H+ + L-erythro-4-hydroxyglutamate + NADH <=> H2O + L-4-hydroxyglutamate semialdehyde + NAD+  (mitochondria)
   Genes: ALDH4A1

95. HMR_8096, EC 1.5.1.12
   H+ + H2O + L-1-pyrroline-3-hydroxy-5-carboxylate <=> L-4-hydroxyglutamate semialdehyde  (mitochondria)
   Genes: ALDH4A1

96. HMR_8098, EC 2.6.1.21
   L-erythro-4-hydroxyglutamate + OAA => 4-hydroxy-2-oxoglutarate + aspartate  (mitochondria)
   Genes: GOT2

97. HMR_4785, EC 1.5.1.12
   2 H2O + L-1-pyrroline-3-hydroxy-5-carboxylate + NADP+ => H+ + L-erythro-4-hydroxyglutamate + NADPH  (mitochondria)
   Genes: ALDH4A1
   Evidence: PMID 1286669, 2211729

98. HMR_4781, EC 1.5.1.2
   NADP+ + trans-4-hydroxy-L-proline => 2 H+ + L-1-pyrroline-3-hydroxy-5-carboxylate + NADPH  (mitochondria)
   Genes: ENSCDRG00005003588 or PYCR1 or PYCR3 or LOC105100259 or PYCR2
   Evidence: PMID 12514185, 3768405, 6250440, 675382

99. HMR_8611, EC 1.5.99.8
   FAD + proline => 1-pyrroline-5-carboxylate + FADH2 + H+  (mitochondria)
   Genes: PRODH2 or ENSCDRG00005017649

100. HMR_8609, EC 1.5.1.2
   1-pyrroline-5-carboxylate + 2 H+ + NADPH => NADP+ + proline  (mitochondria)
   Genes: ENSCDRG00005003588 or PYCR1 or PYCR3 or LOC105100259 or PYCR2

Genes: ALDH4A1, OAT, OTC, ARG2, ARG1, ENSCDRG00005003588, PYCR1, PYCR3, LOC105100259, PYCR2, PRODH2, ENSCDRG00005017649, ALDH18A1, CA5B, CA5A, ENSCDRG00005008336, NOS2, NOS1, AMD1, SRM, SMS, AZIN2, ODC1, AOC1, AOC2, AOC3, AGMAT, GAMT, ALDH7A1, ALDH9A1, ALDH2, ENSCDRG00005016860, P4HA2, P4HA3, P4HA1, GOT1, GOT2, HOGA1, MTAP, ENSCDRG00005015931, SAT1, FAR2, FAR1, ALDH8A1, PAOX, SMOX, DHPS, NAGS, ACY1, CKB, CKM, CKMT1A, CKMT2, SARDH, LOC105085263, MAOB, DAO, P4HB